External stimuli response > symbiont > lipid biosynthesis
Oryza sativa Kitaake, MapMan bin assignment (PLAZA 5.0)

Identifier: 26.10.3
Parent bin: External stimuli response > symbiont
Child terms with annotated genes: External stimuli response > symbiont > lipid biosynthesis > palmitoyl-ACP thioesterase (FatM) (1); External stimuli response > symbiont > lipid biosynthesis > glycerol-3-phosphate acyl transferase (RAM2) (1)

External stimuli response > symbiont > lipid biosynthesis > palmitoyl-ACP thioesterase (FatM) (1):
OsKitaake01g180600

External stimuli response > symbiont > lipid biosynthesis > glycerol-3-phosphate acyl transferase (RAM2) (1):
OsKitaake03g329500
